One subsystem of Path2Models BMID000000140961, a genome-scale metabolic model of Burkholderia multivorans (strain ATCC 17616 / 249): 28 reactions and 71 genes.
The model assigns no subsystems; reactions are grouped by the KEGG pathway of their KEGG reaction, so a group may be only a fragment of its pathway. Arrows are two-way because the pipeline did not curate directions.

1. Succinate-semialdehyde:NADP+ oxidoreductase, EC 1.2.1.16, 1.2.1.79
   2 H(+) + succinate(2-) + NADPH <-> 4-oxobutanoate + H2O + NADP(+)  (intracellular)
   Genes: Bmul_3363 or Bmul_4215 or Bmul_6021 or MetaCyc_GIYO_4288_MONOMER or MetaCyc_GIYO_5096_MONOMER or MetaCyc_GIYO_5159_MONOMER or MetaCyc_GIYO_5386_MONOMER or MetaCyc_GIYO_5502_MONOMER

2. 5-carboxymethyl-2-hydroxymuconic-semialdehyde:NADP+ oxidoreductase, EC 1.1.1.312, 1.2.1.45
   H(+) + H(+) + (3E)-5-oxopent-3-ene-1,2,5-tricarboxylate + NADPH <-> 5-Carboxymethyl-2-hydroxymuconic semialdehyde + H2O + NADP(+)  (intracellular)
   Genes: Bmul_4372

3. 3,4-Dihydroxyphenylacetate:oxygen 2,3-oxidoreductase (decyclizing), EC 1.13.11.15
   H(+) + 5-Carboxymethyl-2-hydroxymuconic semialdehyde <-> dioxygen + (3,4-dihydroxyphenyl)acetate  (intracellular)
   Genes: Bmul_4371 or MetaCyc_GIYO_4132_MONOMER

4. 4-hydroxyphenylacetate,NADH:oxygen oxidoreductase (3-hydroxylating), EC 1.14.14.9
   H2O + (3,4-dihydroxyphenyl)acetate + NAD(+) <-> H(+) + NADH(2-) + dioxygen + 4-hydroxyphenylacetate  (intracellular)
   Genes: Bmul_5076 or Bmul_5089

5. Succinate-semialdehyde:NAD+ oxidoreductase, EC 1.2.1.16, 1.2.1.24
   2 H(+) + NADH(2-) + succinate(2-) <-> 4-oxobutanoate + H2O + NAD(+)  (intracellular)
   Genes: Bmul_3363 or Bmul_4215 or Bmul_6021

6. 3,4-dihydroxyphenylethyleneglycol:NAD+ oxidoreductase, EC 1.1.1.1
   3,4-dihydroxyphenylethyleneglycol + NAD(+) <-> H(+) + NADH(2-) + 3,4-dihydroxymandelaldehyde  (intracellular)
   Genes: Bmul_0693 or Bmul_1502 or Bmul_4573 or Bmul_5179 or Bmul_5633 or Bmul_5905 or MetaCyc_GIYO_3337_MONOMER or MetaCyc_GIYO_3714_MONOMER or MetaCyc_GIYO_3934_MONOMER or MetaCyc_GIYO_1738_MONOMER or MetaCyc_GIYO_5616_MONOMER or MetaCyc_GIYO_5629_MONOMER or MetaCyc_GIYO_6060_MONOMER

7. 3,4-Dihydroxymandelaldehyde:NAD+ oxidoreductase, EC 1.2.1.3, 1.2.1.5
   H(+) + H(+) + NADH(2-) + 3,4-dihydroxymandelate <-> 3,4-dihydroxymandelaldehyde + H2O + NAD(+)  (intracellular)
   Genes: MetaCyc_GIYO_4928_MONOMER or MetaCyc_GIYO_5062_MONOMER or MetaCyc_GIYO_382_MONOMER or MetaCyc_GIYO_1735_MONOMER or MetaCyc_GIYO_2382_MONOMER or MetaCyc_GIYO_3131_MONOMER or MetaCyc_GIYO_5404_MONOMER or MetaCyc_GIYO_5452_MONOMER or MetaCyc_GIYO_5509_MONOMER

8. 3-Hydroxyphenylacetate,NADH:oxygen oxidoreductase (3-hydroxylating), EC 1.14.14.9
   H2O + (3,4-dihydroxyphenyl)acetate + NAD(+) <-> H(+) + NADH(2-) + 3-hydroxyphenylacetate + dioxygen  (intracellular)
   Genes: Bmul_5076 or Bmul_5089

9. 5-carboxymethyl-2-hydroxymuconic-semialdehyde:NAD+ oxidoreductase, EC 1.1.1.312, 1.2.1.45, 1.2.1.60
   2 H(+) + NADH(2-) + (3E)-5-oxopent-3-ene-1,2,5-tricarboxylate <-> 5-Carboxymethyl-2-hydroxymuconic semialdehyde + H2O + NAD(+)  (intracellular)
   Genes: Bmul_4372 or MetaCyc_GIYO_4131_MONOMER

10. 4-Hydroxyphenylethanol:NAD+ oxidoreductase, EC 1.1.1.1, 1.1.1.90
   H(+) + NADH(2-) + (4-hydroxyphenyl)acetaldehyde <-> 2-(4-hydroxyphenyl)ethanol + NAD(+)  (intracellular)
   Genes: MetaCyc_GIYO_3337_MONOMER or MetaCyc_GIYO_3714_MONOMER or MetaCyc_GIYO_3934_MONOMER or MetaCyc_GIYO_1738_MONOMER or MetaCyc_GIYO_5616_MONOMER or MetaCyc_GIYO_5629_MONOMER or MetaCyc_GIYO_6060_MONOMER

11. 3,4-Dihydroxyphenylacetaldehyde:NAD+ oxidoreductase, EC 1.2.1.29, 1.2.1.3, 1.2.1.5
   2 H(+) + NADH(2-) + (3,4-dihydroxyphenyl)acetate <-> 3,4-dihydroxyphenylacetaldehyde + H2O + NAD(+)  (intracellular)
   Genes: MetaCyc_GIYO_4928_MONOMER or MetaCyc_GIYO_5062_MONOMER or MetaCyc_GIYO_382_MONOMER or MetaCyc_GIYO_1735_MONOMER or MetaCyc_GIYO_2382_MONOMER or MetaCyc_GIYO_3131_MONOMER or MetaCyc_GIYO_5404_MONOMER or MetaCyc_GIYO_5452_MONOMER or MetaCyc_GIYO_5509_MONOMER

12. 3-Methoxy-4-hydroxyphenylglycolaldehyde:NAD+ oxidoreductase, EC 1.2.1.3, 1.2.1.5
   2 H(+) + NADH(2-) + vanillylmandelate <-> 3-methoxy-4-hydroxyphenylglycolaldehyde + H2O + NAD(+)  (intracellular)
   Genes: MetaCyc_GIYO_4928_MONOMER or MetaCyc_GIYO_5062_MONOMER or MetaCyc_GIYO_382_MONOMER or MetaCyc_GIYO_1735_MONOMER or MetaCyc_GIYO_2382_MONOMER or MetaCyc_GIYO_3131_MONOMER or MetaCyc_GIYO_5404_MONOMER or MetaCyc_GIYO_5452_MONOMER or MetaCyc_GIYO_5509_MONOMER

13. 4-Hydroxyphenylpyruvate:oxygen oxidoreductase (hydroxylating,decarboxylating), EC 1.13.11.27
   CO(2) + homogentisate <-> 3-(4-hydroxyphenyl)pyruvate + dioxygen  (intracellular)
   Genes: Bmul_0223 or Bmul_3418 or Bmul_4226 or MetaCyc_GIYO_4277_MONOMER or MetaCyc_GIYO_5106_MONOMER or MetaCyc_GIYO_3038_MONOMER

14. L-tyrosine:2-oxoglutarate aminotransferase, EC 2.6.1.1, 2.6.1.5, 2.6.1.57, 2.6.1.9
   2-oxoglutarate + L-tyrosine zwitterion <-> 3-(4-hydroxyphenyl)pyruvate + L-glutamate  (intracellular)
   Genes: Bmul_0329 or Bmul_0510 or Bmul_1066 or Bmul_4268 or MetaCyc_GIYO_4235_MONOMER

15. L-Tyrosine:oxygen oxidoreductase (deaminating), EC 1.4.3.2
   H(+) + H2O + dioxygen + L-tyrosine zwitterion <-> H(+) + NH4(+) + 3-(4-hydroxyphenyl)pyruvate + hydrogen peroxide  (intracellular)
   Genes: Bmul_0329 or Bmul_0510 or Bmul_1066 or Bmul_4268

16. L-tyrosine:pyruvate aminotransferase, EC 2.6.1.58
   pyruvate + L-tyrosine zwitterion <-> 3-(4-hydroxyphenyl)pyruvate + L-alanine zwitterion  (intracellular)
   Genes: Bmul_0329 or Bmul_0510 or Bmul_1066 or Bmul_4268

17. Gentisate:oxygen 1,2-oxidoreductase (decyclizing), EC 1.13.11.4
   H(+) + 3-maleylpyruvate <-> dioxygen + 2,5-dihydroxybenzoate  (intracellular)
   Genes: Bmul_4442 or MetaCyc_GIYO_4064_MONOMER

18. Homogentisate:oxygen 1,2-oxidoreductase (decyclizing), EC 1.13.11.5
   H(+) + 4-maleylacetoacetate <-> homogentisate + dioxygen  (intracellular)
   Genes: Bmul_2563 or MetaCyc_GIYO_675_MONOMER

19. 4-hydroxy-2-oxo-heptandioate succinate semialdehyde-lyase (pyruvate-forming), EC 4.1.2.-, 4.1.2.n4
   4-oxobutanoate + pyruvate <-> 4-hydroxy-2-ketopimelate  (intracellular)
   Genes: Bmul_4368 or MetaCyc_GIYO_4135_MONOMER

20. R04895, EC 4.2.1.-
   2-oxohept-3-enedioate + H2O <-> 4-hydroxy-2-ketopimelate  (intracellular)
   Genes: Bmul_4369 or MetaCyc_GIYO_4134_MONOMER

21. R04131, EC 4.2.1.-
   H2O + 2-Oxohept-3-enedioate <-> 4-hydroxy-2-ketopimelate  (intracellular)
   Genes: Bmul_4369

22. 3-Maleylpyruvate cis-trans-isomerase, EC 5.2.1.2, 5.2.1.4
   3-maleylpyruvate <-> 3-fumarylpyruvate  (intracellular)
   Genes: Bmul_0491

23. 3-fumarylpyruvate fumarylhydrolase, EC 3.7.1.-, 3.7.1.20, 3.7.1.5
   H2O + 3-fumarylpyruvate <-> H(+) + pyruvate + fumarate(2-)  (intracellular)
   Genes: Bmul_4441

24. 4-fumarylacetoacetate fumarylhydrolase, EC 3.7.1.2
   H2O + 4-fumarylacetoacetate(2-) <-> H(+) + acetoacetate + fumarate(2-)  (intracellular)
   Genes: Bmul_0392 or Bmul_2562 or MetaCyc_GIYO_5711_MONOMER or MetaCyc_GIYO_3925_MONOMER or MetaCyc_GIYO_4918_MONOMER or MetaCyc_GIYO_5238_MONOMER or MetaCyc_GIYO_2860_MONOMER or MetaCyc_GIYO_676_MONOMER

25. 4-Maleylacetoacetate cis-trans-isomerase, EC 5.2.1.2
   4-maleylacetoacetate <-> 4-fumarylacetoacetate(2-)  (intracellular)
   Genes: Bmul_4440 or MetaCyc_GIYO_4066_MONOMER or MetaCyc_GIYO_2762_MONOMER

26. 5-Carboxymethyl-2-hydroxymuconate delta2,delta4-2-oxo,delta3-isomerase, EC 5.3.3.10
   (3E)-5-oxopent-3-ene-1,2,5-tricarboxylate <-> 5-Carboxy-2-oxohept-3-enedioate  (intracellular)
   Genes: Bmul_4370

27. 5-oxopent-3-ene-1,2,5-tricarboxylate carboxy-lyase, EC 4.1.1.68
   H(+) + 5-Carboxy-2-oxohept-3-enedioate <-> CO(2) + 2-oxohept-3-enedioate  (intracellular)
   Genes: Bmul_4373 or Bmul_4374

28. R04134, EC 5.3.3.-
   2-oxohept-3-enedioate <-> 2-Oxohept-3-enedioate  (intracellular)
   Genes: Bmul_4373 or Bmul_4374

Subsystem: Tyrosine metabolism